# Lysine biosynthesis - Halothiobacillus neapolitanus
KEGG pathway hna00300
Organism: Halothiobacillus neapolitanus (Prokaryotes > Bacteria > other Gammaproteobacteria > Halothiobacillus)
Derived from the reference map by orthology, which does not show that the pathway is active here.
Class: Metabolism > Amino acid metabolism

Lysine biosynthesis, succinyl-DAP pathway, aspartate => lysine (module M00016, complete in this genome)
(1) L-Aspartate => 4-Phospho-L-aspartate. ATP + L-Aspartate <=> ADP + 4-Phospho-L-aspartate (R00480, EC 2.7.2.4). Catalysed by aspartate kinase: Hneap_0358.
(2) 4-Phospho-L-aspartate => L-Aspartate 4-semialdehyde. L-Aspartate 4-semialdehyde + Orthophosphate + NADP+ <=> 4-Phospho-L-aspartate + NADPH + H+ (R02291, EC 1.2.1.11). Catalysed by aspartate-semialdehyde dehydrogenase: Hneap_1715.
(3) L-Aspartate 4-semialdehyde => (2S,4S)-4-Hydroxy-2,3,4,5-tetrahydrodipicolinate. L-Aspartate 4-semialdehyde + Pyruvate <=> (2S,4S)-4-Hydroxy-2,3,4,5-tetrahydrodipicolinate + H2O (R10147, EC 4.3.3.7). Catalysed by 4-hydroxy-tetrahydrodipicolinate synthase: Hneap_0678.
(4) (2S,4S)-4-Hydroxy-2,3,4,5-tetrahydrodipicolinate => 2,3,4,5-Tetrahydrodipicolinate. 2,3,4,5-Tetrahydrodipicolinate + NAD+ + H2O <=> (2S,4S)-4-Hydroxy-2,3,4,5-tetrahydrodipicolinate + NADH + H+ (R04198, EC 1.17.1.8). Catalysed by 4-hydroxy-tetrahydrodipicolinate reductase: Hneap_1564. Alternatively: 2,3,4,5-Tetrahydrodipicolinate + NADP+ + H2O <=> (2S,4S)-4-Hydroxy-2,3,4,5-tetrahydrodipicolinate + NADPH + H+ (R04199, EC 1.17.1.8). Catalysed by 4-hydroxy-tetrahydrodipicolinate reductase: Hneap_1564.
(5) 2,3,4,5-Tetrahydrodipicolinate => N-Succinyl-2-L-amino-6-oxoheptanedioate. Succinyl-CoA + 2,3,4,5-Tetrahydrodipicolinate + H2O <=> CoA + N-Succinyl-2-L-amino-6-oxoheptanedioate (R04365, EC 2.3.1.117). Catalysed by 2,3,4,5-tetrahydropyridine-2,6-dicarboxylate N-succinyltransferase: Hneap_0250.
(6) N-Succinyl-2-L-amino-6-oxoheptanedioate <=> N-Succinyl-LL-2,6-diaminoheptanedioate. N-Succinyl-LL-2,6-diaminoheptanedioate + 2-Oxoglutarate <=> N-Succinyl-2-L-amino-6-oxoheptanedioate + L-Glutamate (R04475, EC 2.6.1.17). Catalysed by acetylornithine/N-succinyldiaminopimelate aminotransferase: Hneap_1346; N-succinyldiaminopimelate aminotransferase: Hneap_0252.
(7) N-Succinyl-LL-2,6-diaminoheptanedioate => LL-2,6-Diaminoheptanedioate. N-Succinyl-LL-2,6-diaminoheptanedioate + H2O <=> Succinate + LL-2,6-Diaminoheptanedioate (R02734, EC 3.5.1.18). Catalysed by succinyl-diaminopimelate desuccinylase: Hneap_2246.
(8) LL-2,6-Diaminoheptanedioate <=> meso-2,6-Diaminoheptanedioate (R02735, EC 5.1.1.7). Catalysed by diaminopimelate epimerase: Hneap_0380.
(9) meso-2,6-Diaminoheptanedioate => L-Lysine. meso-2,6-Diaminoheptanedioate <=> L-Lysine + CO2 (R00451, EC 4.1.1.20). Catalysed by diaminopimelate decarboxylase: Hneap_1835, Hneap_2176.

Further reactions
* meso-2,6-Diaminoheptanedioate => UDP-N-acetylmuramoyl-L-alanyl-gamma-D-glutamyl-meso-2,6-diaminopimelate. ATP + UDP-N-acetylmuramoyl-L-alanyl-D-glutamate + meso-2,6-Diaminoheptanedioate <=> ADP + Orthophosphate + UDP-N-acetylmuramoyl-L-alanyl-gamma-D-glutamyl-meso-2,6-diaminopimelate (R02788, EC 6.3.2.13). Catalysed by UDP-N-acetylmuramoyl-L-alanyl-D-glutamate--2,6-diaminopimelate ligase: Hneap_0445.
* UDP-N-acetylmuramoyl-L-alanyl-gamma-D-glutamyl-meso-2,6-diaminopimelate => UDP-N-acetylmuramoyl-L-alanyl-D-glutamyl-6-carboxy-L-lysyl-D-alanyl-D-alanine. ATP + UDP-N-acetylmuramoyl-L-alanyl-gamma-D-glutamyl-meso-2,6-diaminopimelate + D-Alanyl-D-alanine <=> ADP + Orthophosphate + UDP-N-acetylmuramoyl-L-alanyl-D-glutamyl-6-carboxy-L-lysyl-D-alanyl-D-alanine (R04617, EC 6.3.2.10). Catalysed by UDP-N-acetylmuramoyl-tripeptide--D-alanyl-D-alanine ligase: Hneap_0446.
* L-Homoserine <=> L-Aspartate 4-semialdehyde. L-Homoserine + NAD+ <=> L-Aspartate 4-semialdehyde + NADH + H+ (R01773, EC 1.1.1.3). Catalysed by homoserine dehydrogenase: Hneap_1393.
* L-Homoserine <=> L-Aspartate 4-semialdehyde. L-Homoserine + NADP+ <=> L-Aspartate 4-semialdehyde + NADPH + H+ (R01775, EC 1.1.1.3). Catalysed by homoserine dehydrogenase: Hneap_1393.

Modules complete in this genome
* Lysine biosynthesis, succinyl-DAP pathway, aspartate => lysine (M00016)
